L-tryptophan biosynthesis in Nocardia veterana

Class: Amino-acid biosynthesis. Proteins placed by automatic annotation (unreviewed entries).

Sub-pathway: L-tryptophan from chorismate
Step 1 of 5: anthranilate synthase (EC 4.1.3.27). Genes: trpE (HGA07_28400, A0A7X6M4B4)
  chorismate + L-glutamine = anthranilate + pyruvate + L-glutamate + H(+) [RHEA:21732]
Step 2 of 5: anthranilate phosphoribosyltransferase (EC 2.4.2.18). Genes: trpD (HGA07_11840, A0A7X6RI90)
  N-(5-phospho-beta-D-ribosyl)anthranilate + diphosphate = 5-phospho-alpha-D-ribose 1-diphosphate + anthranilate [RHEA:11768]
Step 3 of 5: phosphoribosylanthranilate isomerase (EC 5.3.1.24). Genes: trpF (HGA07_05605, A0A7X6RH29)
  N-(5-phospho-beta-D-ribosyl)anthranilate = 1-(2-carboxyphenylamino)-1-deoxy-D-ribulose 5-phosphate [RHEA:21540]
Step 4 of 5: indole-3-glycerol-phosphate synthase (EC 4.1.1.48). Genes: trpC (HGA07_28410, A0A7X6M370)
  1-(2-carboxyphenylamino)-1-deoxy-D-ribulose 5-phosphate + H(+) = (1S,2R)-1-C-(indol-3-yl)glycerol 3-phosphate + CO2 + H2O [RHEA:23476]
Step 5 of 5: tryptophan synthase (EC 4.2.1.20). Genes: trpA (HGA07_28420, A0A7X6RKT1), trpB (HGA07_28415, A0A7X6RLA2)
  (1S,2R)-1-C-(indol-3-yl)glycerol 3-phosphate + L-serine = D-glyceraldehyde 3-phosphate + L-tryptophan + H2O [RHEA:10532]
